Methylglyoxal degradation in Brevundimonas halotolerans

Class: Secondary metabolite metabolism. Proteins placed by automatic annotation (unreviewed entries).

Sub-pathway: (R)-lactate from methylglyoxal
Step 2 of 2: hydroxyacylglutathione hydrolase (EC 3.1.2.6). Genes: gloB (FHS65_001987, A0A7W9A4D1)
  an S-(2-hydroxyacyl)glutathione + H2O = a 2-hydroxy carboxylate + glutathione + H(+) [RHEA:21864]
